9823 (GEMsforTrophicLevels): Peptide metabolism
Organism: Sus scrofa
242 reactions.

- 2 H2O + Alanyl-Arginyl-Cysteine <-> alanine + arginine + cysteine in the cytosol. Metabolism (Formation/Degradation) of AlaArgCys, no gene assigned.
- 2 H2O + Alanyl-Arginyl-Glycine <-> alanine + arginine + glycine in the cytosol. Metabolism (Formation/Degradation) of AlaArgGly, no gene assigned.
- 2 H2O + Alanyl-Asparaginyl-Leucine <-> alanine + asparagine + leucine in the cytosol. Metabolism (Formation/Degradation) of AlaAsnLeu, no gene assigned.
- 2 H2O + Alanyl-Glycyl-Lysine <-> alanine + glycine + lysine in the cytosol. Metabolism (Formation/Degradation) of AlaGlyLys, no gene assigned.
- 2 H2O + Alanyl-Histidyl-Alanine <-> 2 alanine + histidine in the cytosol. Metabolism (Formation/Degradation) of AlaHisAla, no gene assigned.
- 2 H2O + Alanyl-Lysine-Threonine <-> alanine + lysine + threonine in the cytosol. Metabolism (Formation/Degradation) of AlaLysThr, no gene assigned.
- 2 H2O + Arginyl-Alanine-Phenylalanine <-> alanine + arginine + phenylalanine in the cytosol. Metabolism (Formation/Degradation) of ArgAlaPhe, no gene assigned.
- 2 H2O + Arginyl-Alanyl-Threonine <-> alanine + arginine + threonine in the cytosol. Metabolism (Formation/Degradation) of ArgAlaThr, no gene assigned.
- 2 H2O + Asparaginyl-Alanyl-Arginine <-> alanine + arginine + aspartate in the cytosol. Metabolism (Formation/Degradation) of AspAlaArg, no gene assigned.
- 2 H2O + Glutamyl-Tryptophanyl-Alanine <-> alanine + glutamate + tryptophan in the cytosol. Metabolism (Formation/Degradation) of GluTrpAla, no gene assigned.
- 2 H2O + Histidyl-Glutaminyl-Alanine <-> alanine + glutamine + histidine in the cytosol. Metabolism (Formation/Degradation) of HisGlnAla, no gene assigned.
- 2 H2O + Histidyl-Lysyl-Alanine <-> alanine + histidine + lysine in the cytosol. Metabolism (Formation/Degradation) of HisLysAla, no gene assigned.
- 2 H2O + Leucyl-Alanyl-Arginine <-> alanine + arginine + leucine in the cytosol. Metabolism (Formation/Degradation) of LeuAlaArg, no gene assigned.
- 2 H2O + Phenylalanyl-Lysyl-Alanine <-> alanine + lysine + phenylalanine in the cytosol. Metabolism (Formation/Degradation) of PheLysAla, no gene assigned.
- 2 H2O + Seryl-Arginyl-Alanine <-> alanine + arginine + serine in the cytosol. Metabolism (Formation/Degradation) of SerArgAla, no gene assigned.
- 2 H2O + Tryptophanyl-Alanyl-Proline <-> alanine + proline + tryptophan in the cytosol. Metabolism (Formation/Degradation) of TrpAlaPro, no gene assigned.
- 2 H2O + Tryptophanyl-Arginyl-Alanine <-> alanine + arginine + tryptophan in the cytosol. Metabolism (Formation/Degradation) of TrpArgAla, no gene assigned.
- H2O + Tyrosyl-Alanine <-> alanine + tyrosine in the cytosol. Metabolism (Formation/Degradation) of TyrAla, no gene assigned.
- 2 H2O + Tyrosyl-Alaninyl-Phenylalanine <-> alanine + phenylalanine + tyrosine in the cytosol. Metabolism (Formation/Degradation) of TyrAlaPhe, no gene assigned.
- 2 H2O + Arginyl-Leucyl-Phenylalanine <-> arginine + leucine + phenylalanine in the cytosol. Metabolism (Formation/Degradation) of ArgLeuPhe, no gene assigned.
- arginine + D-alanyl-D-alanine <-> H2O + Arginyl-Alanyl-Alanine in the cytosol. Metabolism (Formation/Degradation) of ArgAlaAla, no gene assigned.
- H2O + Arginyl-Arginine <-> 2 arginine in the cytosol. Metabolism (Formation/Degradation) of ArgArg, no gene assigned.
- 2 H2O + Arginyl-Arginyl-Lysine <-> 2 arginine + lysine in the cytosol. Metabolism (Formation/Degradation) of ArgArgLys, no gene assigned.
- 2 H2O + Arginyl-Arginyl-Metheonine <-> 2 arginine + methionine in the cytosol. Metabolism (Formation/Degradation) of ArgArgMet, no gene assigned.
- 2 H2O + Arginyl-Cystinyl-Glycine <-> arginine + cysteine + glycine in the cytosol. Metabolism (Formation/Degradation) of ArgCysGly, no gene assigned.
- 2 H2O + Arginyl-Cystinyl-Serine <-> arginine + cysteine + serine in the cytosol. Metabolism (Formation/Degradation) of ArgCysSer, no gene assigned.
- 2 H2O + Arginyl-Glutamyl-Glutamate <-> arginine + 2 glutamate in the cytosol. Metabolism (Formation/Degradation) of ArgGluGlu, no gene assigned.
- 2 H2O + Arginyl-Glutamyl-Proline <-> arginine + glutamate + proline in the cytosol. Metabolism (Formation/Degradation) of ArgGluPro, no gene assigned.
- arginine + Glycyl-Glycine <-> H2O + Arginyl-Glycyl-Glycine in the cytosol. Metabolism (Formation/Degradation) of ArgGlyGly, no gene assigned.
- 2 H2O + Arginyl-Histidyl-Threonine <-> arginine + histidine + threonine in the cytosol. Metabolism (Formation/Degradation) of ArgHisThr, no gene assigned.
- 2 H2O + Arginyl-Lysyl-Aspartate <-> arginine + aspartate + lysine in the cytosol. Metabolism (Formation/Degradation) of ArgLysAsp, no gene assigned.
- 2 H2O + Arginyl-Phenylalanine-Arginine <-> 2 arginine + phenylalanine in the cytosol. Metabolism (Formation/Degradation) of ArgPheArg, no gene assigned.
- 2 H2O + Arginyl-Prolyl-Methionine <-> arginine + methionine + proline in the cytosol. Metabolism (Formation/Degradation) of ArgProMet, no gene assigned.
- 2 H2O + Arginyl-Prolyl-Threonine <-> arginine + proline + threonine in the cytosol. Metabolism (Formation/Degradation) of ArgProThr, no gene assigned.
- 2 H2O + Arginyl-Seryl-Serine <-> arginine + 2 serine in the cytosol. Metabolism (Formation/Degradation) of ArgSerSer, no gene assigned.
- 2 H2O + Argtyrval <-> arginine + tyrosine + valine in the cytosol. Metabolism (Formation/Degradation) of ArgtyrVal, no gene assigned.
- 2 H2O + Arginyl-Valyl-Cysteine <-> arginine + cysteine + valine in the cytosol. Metabolism (Formation/Degradation) of ArgValCys, no gene assigned.
- 2 H2O + Arginyl-Valyl-Tryptophan <-> arginine + tryptophan + valine in the cytosol. Metabolism (Formation/Degradation) of ArgValTrp, no gene assigned.
- 2 H2O + Asparaginyl-Asparaginyl-Arginine <-> arginine + 2 asparagine in the cytosol. Metabolism (Formation/Degradation) of AsnAsnArg, no gene assigned.
- 2 H2O + Glutaminyl-Arginyl-Leucine <-> arginine + glutamate + leucine in the cytosol. Metabolism (Formation/Degradation) of GluArgLeu, no gene assigned.
- 2 H2O + Histidyl-Arginyl-Cysteine <-> arginine + cysteine + histidine in the cytosol. Metabolism (Formation/Degradation) of HisArgCys, no gene assigned.
- 2 H2O + Histidyl-Arginyl-Serine <-> arginine + histidine + serine in the cytosol. Metabolism (Formation/Degradation) of HisArgSer, no gene assigned.
- 2 H2O + Histidyl-Phenylalanyl-Arginine <-> arginine + histidine + phenylalanine in the cytosol. Metabolism (Formation/Degradation) of HisPheArg, no gene assigned.
- 2 H2O + Isoleucyl-Arginyl-Isoleucine <-> arginine + 2 isoleucine in the cytosol. Metabolism (Formation/Degradation) of IleArgIle, no gene assigned.
- 2 H2O + Isolecyl-Glycyl-Arginine <-> arginine + glycine + isoleucine in the cytosol. Metabolism (Formation/Degradation) of IleGlyArg, no gene assigned.
- 2 H2O + Isolecyl-Seryl-Arginine <-> arginine + isoleucine + serine in the cytosol. Metabolism (Formation/Degradation) of IleSerArg, no gene assigned.
- 2 H2O + Leucyl-Prolyl-Arginine <-> arginine + leucine + proline in the cytosol. Metabolism (Formation/Degradation) of LeuProArg, no gene assigned.
- 2 H2O + Leucyl-Tryptophanyl-Arginine <-> arginine + leucine + tryptophan in the cytosol. Metabolism (Formation/Degradation) of LeuTrpArg, no gene assigned.
- H+ + 2 H2O + Lysyl-Arginyl-Leucine <-> arginine + leucine + lysine in the cytosol. Metabolism (Formation/Degradation) of LysArgLeu, no gene assigned.
- 2 H2O + Lysyl-Tryptophanyl-Arginine <-> arginine + lysine + tryptophan in the cytosol. Metabolism (Formation/Degradation) of LysTrpArg, no gene assigned.
- 2 H2O + Methionyl-Arginyl-Leucine <-> arginine + leucine + methionine in the cytosol. Metabolism (Formation/Degradation) of MetArgLeu, no gene assigned.
- 2 H2O + Methionyl-Glycyl-Arginine <-> arginine + glycine + methionine in the cytosol. Metabolism (Formation/Degradation) of MetGlyArg, no gene assigned.
- 2 H2O + Methionyl-Phenylalanyl-Arginine <-> arginine + methionine + phenylalanine in the cytosol. Metabolism (Formation/Degradation) of MetPheArg, no gene assigned.
- 2 H2O + Phenylalanyl-Prolyl-Arginine <-> arginine + phenylalanine + proline in the cytosol. Metabolism (Formation/Degradation) of PheProArg, no gene assigned.
- 2 H2O + Prolyl-Arginyl-Aspartate <-> arginine + aspartate + proline in the cytosol. Metabolism (Formation/Degradation) of ProArgAsp, no gene assigned.
- 2 H2O + Prolyl-Arginyl-Cysteine <-> arginine + cysteine + proline in the cytosol. Metabolism (Formation/Degradation) of ProArgCys, no gene assigned.
- 2 H2O + Prolyl-Leucyl-Arginine <-> arginine + leucine + proline in the cytosol. Metabolism (Formation/Degradation) of ProLeuArg, no gene assigned.
- 2 H2O + Prolyl-Prolyl-Arginine <-> arginine + 2 proline in the cytosol. Metabolism (Formation/Degradation) of ProProArg, no gene assigned.
- 2 H2O + Seryl-Arginyl-Tryptophan <-> arginine + serine + tryptophan in the cytosol. Metabolism (Formation/Degradation) of SerArgTrp, no gene assigned.
- 2 H2O + Seryl-Cysteinyl-Arginine <-> arginine + cysteine + serine in the cytosol. Metabolism (Formation/Degradation) of SerCysArg, no gene assigned.
- 2 H2O + Threonyl-Arginyl-Tyrosine <-> arginine + threonine + tyrosine in the cytosol. Metabolism (Formation/Degradation) of ThrArgtyr, no gene assigned.
- 2 H2O + Threonyl-Isoleucyl-Arginine <-> arginine + isoleucine + threonine in the cytosol. Metabolism (Formation/Degradation) of ThrIleArg, no gene assigned.
- 2 H2O + Threonyl-Methionyl-Arginine <-> arginine + methionine + threonine in the cytosol. Metabolism (Formation/Degradation) of ThrMetArg, no gene assigned.
- 2 H2O + Threonyl-Phenylalanyl-Arginine <-> arginine + phenylalanine + threonine in the cytosol. Metabolism (Formation/Degradation) of ThrPheArg, no gene assigned.
- 2 H2O + Threonyl-Seryl-Arginine <-> arginine + serine + threonine in the cytosol. Metabolism (Formation/Degradation) of ThrSerArg, no gene assigned.
- 2 H2O + Threonyl-Threonyl-Arginine <-> arginine + 2 threonine in the cytosol. Metabolism (Formation/Degradation) of ThrThrArg, no gene assigned.
- 2 H2O + Tryptophanyl-Methionyl-Arginine <-> arginine + methionine + tryptophan in the cytosol. Metabolism (Formation/Degradation) of TrpMetArg, no gene assigned.
- 2 H2O + Tyrosyl-Arginyl-Glutamate <-> arginine + glutamate + tyrosine in the cytosol. Metabolism (Formation/Degradation) of TyrArgGlu, no gene assigned.
- 2 H2O + Tyrosyl-Arginyl-Serine <-> arginine + serine + tyrosine in the cytosol. Metabolism (Formation/Degradation) of TyrArgSer, no gene assigned.
- 2 H2O + Tyrosyl-Aspartyl-Arginine <-> arginine + aspartate + tyrosine in the cytosol. Metabolism (Formation/Degradation) of TyrAspArg, no gene assigned.
- 2 H2O + Tyrosyl-Leucyl-Arginine <-> arginine + leucine + tyrosine in the cytosol. Metabolism (Formation/Degradation) of TyrLeuArg, no gene assigned.
- 2 H2O + Valyl-Arginyl-Glycine <-> arginine + glycine + valine in the cytosol. Metabolism (Formation/Degradation) of ValArgGly, no gene assigned.
- 2 H2O + Valyl-Phenylalanyl-Arginine <-> arginine + phenylalanine + valine in the cytosol. Metabolism (Formation/Degradation) of ValPheArg, no gene assigned.
- 2 H2O + Valyl-Seryl-Arginine <-> arginine + serine + valine in the cytosol. Metabolism (Formation/Degradation) of ValSerArg, no gene assigned.
- 2 H2O + Cystyl-Seryl-Methionine <-> cysteine + methionine + serine in the cytosol. Metabolism (Formation/Degradation) of CysSerMet, no gene assigned.
- 2 H2O + Asparaginyl-Cysteinyl-Cysteine <-> asparagine + 2 cysteine in the cytosol. Metabolism (Formation/Degradation) of AsnCysCys, no gene assigned.
- 2 H2O + Asparaginyl-Methionyl-Proline <-> asparagine + methionine + proline in the cytosol. Metabolism (Formation/Degradation) of AsnMetPro, no gene assigned.
- 2 H2O + Asparaginyl-Phenylalanyl-Aspartate <-> asparagine + aspartate + phenylalanine in the cytosol. Metabolism (Formation/Degradation) of AsnPheAsp, no gene assigned.
- 2 H2O + Asparaginyl-Phenylalanyl-Cysteine <-> asparagine + cysteine + phenylalanine in the cytosol. Metabolism (Formation/Degradation) of AsnPheCys, no gene assigned.
- 2 H2O + Asparaginyl-Tyrosyl-Glycine <-> asparagine + glycine + tyrosine in the cytosol. Metabolism (Formation/Degradation) of AsntyrGly, no gene assigned.
- 2 H2O + Asparaginyl-Tyrosyl-Phenylalanine <-> asparagine + phenylalanine + tyrosine in the cytosol. Metabolism (Formation/Degradation) of AsntyrPhe, no gene assigned.
- 2 H2O + Asparaginyl-Tyrosyl-Threonine <-> asparagine + threonine + tyrosine in the cytosol. Metabolism (Formation/Degradation) of AsntyrThr, no gene assigned.
- 2 H2O + Aspartyl-Asparaginyl-Glutamate <-> asparagine + aspartate + glutamate in the cytosol. Metabolism (Formation/Degradation) of AspAsnGlu, no gene assigned.
- 2 H2O + Aspartyl-Valyl-Asparagine <-> asparagine + aspartate + valine in the cytosol. Metabolism (Formation/Degradation) of AspValAsn, no gene assigned.
- 2 H2O + Cystyl-Asparaginyl-Methionine <-> asparagine + cysteine + methionine in the cytosol. Metabolism (Formation/Degradation) of CysAsnMet, no gene assigned.
- 2 H2O + Cystyl-Tyrosyl-Asparagine <-> asparagine + cysteine + tyrosine in the cytosol. Metabolism (Formation/Degradation) of CystyrAsn, no gene assigned.
- 2 H2O + Glutaminyl-Asparaginyl-Glutamine <-> asparagine + 2 glutamine in the cytosol. Metabolism (Formation/Degradation) of GlnAsnGln, no gene assigned.
- 2 H2O + Glutaminyl-Asparaginyl-Leucine <-> asparagine + glutamate + leucine in the cytosol. Metabolism (Formation/Degradation) of GluAsnLeu, no gene assigned.
- 2 H2O + Glycyl-Histidyl-Asparagine <-> asparagine + glycine + histidine in the cytosol. Metabolism (Formation/Degradation) of GlyHisAsn, no gene assigned.
- 2 H2O + Isoleucyl-Asparaginyl-Histidine <-> asparagine + histidine + isoleucine in the cytosol. Metabolism (Formation/Degradation) of IleAsnHis, no gene assigned.
- 2 H2O + Leucyl-Asparaginyl-Aspartate <-> asparagine + aspartate + leucine in the cytosol. Metabolism (Formation/Degradation) of LeuAsnAsp, no gene assigned.
- 2 H2O + Methionyl-Asparaginyl-Tyrosine <-> asparagine + methionine + tyrosine in the cytosol. Metabolism (Formation/Degradation) of MetAsntyr, no gene assigned.
- 2 H2O + Phenylalanyl-Asparaginyl-Methionine <-> asparagine + methionine + phenylalanine in the cytosol. Metabolism (Formation/Degradation) of PheAsnMet, no gene assigned.
- 2 H2O + Phenylalanyl-Phenylalaninyl-Asparagine <-> asparagine + 2 phenylalanine in the cytosol. Metabolism (Formation/Degradation) of PhePheAsn, no gene assigned.
- 2 H2O + Prolyl-Asparaginyl-Cysteine <-> asparagine + cysteine + proline in the cytosol. Metabolism (Formation/Degradation) of ProAsnCys, no gene assigned.
- 2 H2O + Threonyl-Asparaginyl-Tyrosine <-> asparagine + threonine + tyrosine in the cytosol. Metabolism (Formation/Degradation) of ThrAsntyr, no gene assigned.
- 2 H2O + Valyl-Histidyl-Asparagine <-> asparagine + histidine + valine in the cytosol. Metabolism (Formation/Degradation) of ValHisAsn, no gene assigned.
- 2 H2O + Aspartyl-Histidyl-Cysteine <-> aspartate + cysteine + histidine in the cytosol. Metabolism (Formation/Degradation) of AspHisCys, no gene assigned.
- H2O + Aspartyl-Glutamate <-> aspartate + glutamate in the cytosol. Metabolism (Formation/Degradation) of AspGlu, no gene assigned.
- 2 H2O + Aspartyl-Glutamyl-Proline <-> aspartate + glutamate + proline in the cytosol. Metabolism (Formation/Degradation) of AspGluPro, no gene assigned.
- 2 H2O + Aspartyl-Glutamyl-Tryptophan <-> aspartate + glutamate + tryptophan in the cytosol. Metabolism (Formation/Degradation) of AspGluTrp, no gene assigned.
- 2 H2O + Aspartyl-Histidyl-Proline <-> aspartate + histidine + proline in the cytosol. Metabolism (Formation/Degradation) of AspHisPro, no gene assigned.
- 2 H2O + Aspartyl-Lysyl-Glutamate <-> aspartate + glutamate + lysine in the cytosol. Metabolism (Formation/Degradation) of AspLysGlu, no gene assigned.
- 2 H2O + Aspartyl-Lysyl-Histidine <-> aspartate + histidine + lysine in the cytosol. Metabolism (Formation/Degradation) of AspLysHis, no gene assigned.
- 2 H2O + Aspartyl-Methionyl-Aspartate <-> 2 aspartate + methionine in the cytosol. Metabolism (Formation/Degradation) of AspMetAsp, no gene assigned.
- 2 H2O + Aspartyl-Prolyl-Lysine <-> aspartate + lysine + proline in the cytosol. Metabolism (Formation/Degradation) of AspProLys, no gene assigned.
- 2 H2O + Cystyl-Aspartyl-Phenylalanine <-> aspartate + cysteine + phenylalanine in the cytosol. Metabolism (Formation/Degradation) of CysAspPhe, no gene assigned.
- H2O + Histidyl-Aspartate <-> aspartate + histidine in the cytosol. Metabolism (Formation/Degradation) of HisAsp, no gene assigned.
- H2O + Isolecyl-Aspartate <-> aspartate + isoleucine in the cytosol. Metabolism (Formation/Degradation) of IleAsp, no gene assigned.
- 2 H2O + Leucyl-Aspartyl-Lysine <-> aspartate + leucine + lysine in the cytosol. Metabolism (Formation/Degradation) of LeuAspLys, no gene assigned.
- H2O + Phenylalanyl-Aspartate <-> aspartate + phenylalanine in the cytosol. Metabolism (Formation/Degradation) of PheAsp, no gene assigned.
- 2 H2O + Phenylalanyl-Leucyl-Aspartate <-> aspartate + leucine + phenylalanine in the cytosol. Metabolism (Formation/Degradation) of PheLeuAsp, no gene assigned.
- 2 H2O + Tryptophanyl-Aspartyl-Aspartate <-> 2 aspartate + tryptophan in the cytosol. Metabolism (Formation/Degradation) of TrpAspAsp, no gene assigned.
- 2 H2O + Tryptophanyl-Valyl-Aspartate <-> aspartate + tryptophan + valine in the cytosol. Metabolism (Formation/Degradation) of TrpValAsp, no gene assigned.
- 2 H2O + Tryptophanyl-Glycyl-Aspartate <-> aspartate + glycine + tryptophan in the cytosol. Metabolism (Formation/Degradation) of TrpGlyAsp, no gene assigned.
- 2 H2O + Glycyl-Histidyl-Lysine <-> glycine + histidine + lysine in the cytosol. Metabolism (Formation/Degradation) of GlyHisLys, no gene assigned.
- 2 H2O + Glycyl-Lysyl-Cysteine <-> cysteine + glycine + lysine in the cytosol. Metabolism (Formation/Degradation) of GlyLysCys, no gene assigned.
- H2O + Cystyl-Cysteine <-> 2 cysteine in the cytosol. Metabolism (Formation/Degradation) of CysCys, no gene assigned.
- 2 H2O + Cystyl-Glutaminyl-Methionine <-> cysteine + glutamine + methionine in the cytosol. Metabolism (Formation/Degradation) of CysGlnMet, no gene assigned.
- 2 H2O + Cystyl-Glutamyl-Histidine <-> cysteine + glutamate + histidine in the cytosol. Metabolism (Formation/Degradation) of CysGluHis, no gene assigned.
- 2 H2O + Cystyl-Glutamyl-Tryptophan <-> cysteine + glutamate + tryptophan in the cytosol. Metabolism (Formation/Degradation) of CysGluTrp, no gene assigned.
- 2 H2O + Cystyl-Leucyl-Threonine <-> cysteine + leucine + threonine in the cytosol. Metabolism (Formation/Degradation) of CysLeuThr, no gene assigned.
- 2 H2O + Histidyl-Cystyl-Cysteine <-> 2 cysteine + histidine in the cytosol. Metabolism (Formation/Degradation) of HisCysCys, no gene assigned.
- 2 H2O + Lysyl-Cysteinyl-Histidine <-> cysteine + histidine + lysine in the cytosol. Metabolism (Formation/Degradation) of LysCysHis, no gene assigned.
- H2O + Prolyl-Cysteine <-> cysteine + proline in the cytosol. Metabolism (Formation/Degradation) of ProCys, no gene assigned.
- 2 H2O + Tyrosyl-Cysteinyl-Glycine <-> cysteine + glycine + tyrosine in the cytosol. Metabolism (Formation/Degradation) of TyrCysGly, no gene assigned.
- 2 H2O + Tyrosyl-Cysteinyl-Threonine <-> cysteine + threonine + tyrosine in the cytosol. Metabolism (Formation/Degradation) of TyrCysThr, no gene assigned.
- H2O + Glutamyl-Threonine <-> glutamate + threonine in the cytosol. Metabolism (Formation/Degradation) of GluThr, no gene assigned.
- 2 H2O + Glutaminyl-Prolyl-Glutamate <-> glutamate + glutamine + proline in the cytosol. Metabolism (Formation/Degradation) of GlnProGlu, no gene assigned.
- 2 H2O + Glutaminyl-Tryptophanyl-Glutamate <-> glutamate + glutamine + tryptophan in the cytosol. Metabolism (Formation/Degradation) of GlnTrpGlu, no gene assigned.
- H2O + Glutamyl-Glutamate <-> 2 glutamate in the cytosol. Metabolism (Formation/Degradation) of GluGlu, no gene assigned.
- 2 H2O + Glutamyl-Isoleucyl-Lysine <-> glutamate + isoleucine + lysine in the cytosol. Metabolism (Formation/Degradation) of GluIleLys, no gene assigned.
- H2O + Glutamyl-Leucine <-> glutamate + leucine in the cytosol. Metabolism (Formation/Degradation) of GluLeu, no gene assigned.
- H2O + Glutamyl-Methionine <-> glutamate + methionine in the cytosol. Metabolism (Formation/Degradation) of GluMet, no gene assigned.
- 2 H2O + Glutamyl-Methioninyl-Histidine <-> glutamate + histidine + methionine in the cytosol. Metabolism (Formation/Degradation) of GluMetHis, no gene assigned.
- 2 H2O + Glutamyl-Threonyl-Lysine <-> glutamate + lysine + threonine in the cytosol. Metabolism (Formation/Degradation) of GluThrLys, no gene assigned.
- H2O + Histidyl-Glutamate <-> glutamate + histidine in the cytosol. Metabolism (Formation/Degradation) of HisGlu, no gene assigned.
- 2 H2O + Histidyl-Glutamyl-Glutamine <-> glutamate + glutamine + histidine in the cytosol. Metabolism (Formation/Degradation) of HisGluGln, no gene assigned.
- 2 H2O + Histidyl-Lysyl-Glutamate <-> glutamate + histidine + lysine in the cytosol. Metabolism (Formation/Degradation) of HisLysGlu, no gene assigned.
- 2 H2O + Isolecyl-Glutaminyl-Glutamate <-> glutamate + glutamine + isoleucine in the cytosol. Metabolism (Formation/Degradation) of IleGlnGlu, no gene assigned.
- 2 H2O + Lysyl-Glutamyl-Glutamate <-> 2 glutamate + lysine in the cytosol. Metabolism (Formation/Degradation) of LysGluGlu, no gene assigned.
- 2 H2O + Prolyl-Glutamatsyl-Lysine <-> glutamate + lysine + proline in the cytosol. Metabolism (Formation/Degradation) of ProGluLys, no gene assigned.
- 2 H2O + Seryl-Glycyl-Glutamate <-> glutamate + glycine + serine in the cytosol. Metabolism (Formation/Degradation) of SerGlyGlu, no gene assigned.
- 2 H2O + Threonyl-Glutaminyl-Glutamate <-> glutamate + glutamine + threonine in the cytosol. Metabolism (Formation/Degradation) of ThrGlnGlu, no gene assigned.
- 2 H2O + Tryptophanyl-Glutamyl-Glycine <-> glutamate + glycine + tryptophan in the cytosol. Metabolism (Formation/Degradation) of TrpGluGly, no gene assigned.
- 2 H2O + Tryptophanyl-Glutamyl-Leucine <-> glutamate + leucine + tryptophan in the cytosol. Metabolism (Formation/Degradation) of TrpGluLeu, no gene assigned.
- 2 H2O + Tryptophanyl-Glutamyl-Proline <-> glutamate + proline + tryptophan in the cytosol. Metabolism (Formation/Degradation) of TrpGluPro, no gene assigned.
- 2 H2O + Tryptophanyl-Glutamyl-Tyrosine <-> glutamate + tryptophan + tyrosine in the cytosol. Metabolism (Formation/Degradation) of TrpGlutyr, no gene assigned.
- 2 H2O + Tryptophanyl-Threonyl-Glutamate <-> glutamate + threonine + tryptophan in the cytosol. Metabolism (Formation/Degradation) of TrpThrGlu, no gene assigned.
- H2O + Tyrosyl-Glutamate <-> glutamate + tyrosine in the cytosol. Metabolism (Formation/Degradation) of TyrGlu, no gene assigned.
- 2 H2O + Glutaminyl-Tyrosyl-Leucine <-> glutamine + leucine + tyrosine in the cytosol. Metabolism (Formation/Degradation) of GlntyrLeu, no gene assigned.
- 2 H2O + Glutaminyl-Histidyl-Histidine <-> glutamine + 2 histidine in the cytosol. Metabolism (Formation/Degradation) of GlnHisHis, no gene assigned.
- 2 H2O + Glutaminyl-Histidyl-Lysine <-> glutamine + histidine + lysine in the cytosol. Metabolism (Formation/Degradation) of GlnHisLys, no gene assigned.
- 2 H2O + Glutaminyl-Lysyl-Lysine <-> glutamine + 2 lysine in the cytosol. Metabolism (Formation/Degradation) of GlnLysLys, no gene assigned.
- 2 H2O + Glutaminyl-Lysyl-Tryptophan <-> glutamine + lysine + tryptophan in the cytosol. Metabolism (Formation/Degradation) of GlnLysTrp, no gene assigned.
- 2 H2O + Histidyl-Methionyl-Glutamine <-> glutamine + histidine + methionine in the cytosol. Metabolism (Formation/Degradation) of HisMetGln, no gene assigned.
- 2 H2O + Lysyl-Glutaminyl-Phenylalanine <-> glutamine + lysine + phenylalanine in the cytosol. Metabolism (Formation/Degradation) of LysGlnPhe, no gene assigned.
- 2 H2O + Methionyl-Glutaminyl-Tyrosine <-> glutamine + methionine + tyrosine in the cytosol. Metabolism (Formation/Degradation) of MetGlntyr, no gene assigned.
- 2 H2O + Phenylalanyl-Glutaminyl-Phenylalanine <-> glutamine + 2 phenylalanine in the cytosol. Metabolism (Formation/Degradation) of PheGlnPhe, no gene assigned.
- 2 H2O + Phenylalanyl-Tyrosinyl-Glutamine <-> glutamine + phenylalanine + tyrosine in the cytosol. Metabolism (Formation/Degradation) of PhetyrGln, no gene assigned.
- 2 H2O + Prolyl-Glutaminyl-Proline <-> glutamine + 2 proline in the cytosol. Metabolism (Formation/Degradation) of ProGlnPro, no gene assigned.
- 2 H2O + Prolyl-Valyl-Glutamine <-> glutamine + proline + valine in the cytosol. Metabolism (Formation/Degradation) of ProValGln, no gene assigned.
- 2 H2O + Threonyl-Glutaminyl-Tyrosine <-> glutamine + threonine + tyrosine in the cytosol. Metabolism (Formation/Degradation) of ThrGlntyr, no gene assigned.
- 2 H2O + Tryptophanyl-Glutaminyl-Glutamine <-> 2 glutamine + tryptophan in the cytosol. Metabolism (Formation/Degradation) of TrpGlnGln, no gene assigned.
- 2 H2O + Tryptophanyl-Tyrosyl-Glutamine <-> glutamine + tryptophan + tyrosine in the cytosol. Metabolism (Formation/Degradation) of TrptyrGln, no gene assigned.
- 2 H2O + Histidyl-Tryptophanyl-Histidine <-> 2 histidine + tryptophan in the cytosol. Metabolism (Formation/Degradation) of HisTrpHis, no gene assigned.
- 2 H2O + Glycyl-Valyl-Histidine <-> glycine + histidine + valine in the cytosol. Metabolism (Formation/Degradation) of GlyValHis, no gene assigned.
- 2 H2O + Glycyl-Lysyl-Phenylalanine <-> glycine + lysine + phenylalanine in the cytosol. Metabolism (Formation/Degradation) of GlyLysPhe, no gene assigned.
- 2 H2O + Glycyl-Tyrosyl-Lysine <-> glycine + lysine + tyrosine in the cytosol. Metabolism (Formation/Degradation) of GlytyrLys, no gene assigned.
- 2 H2O + Histidyl-Lysyl-Lysine <-> glycine + histidine + lysine in the cytosol. Metabolism (Formation/Degradation) of HisGlyLys, no gene assigned.
- 2 H2O + Tryptophanyl-Glycyl-Valine <-> glycine + tryptophan + valine in the cytosol. Metabolism (Formation/Degradation) of TrpGlyVal, no gene assigned.
- 2 H2O + Isolecyl-Tryptophanyl-Tyrosine <-> isoleucine + tryptophan + tyrosine in the cytosol. Metabolism (Formation/Degradation) of IleTrptyr, no gene assigned.
- 2 H2O + Histidyl-Lysyl-Isoleucine <-> histidine + isoleucine + lysine in the cytosol. Metabolism (Formation/Degradation) of HisLysIle, no gene assigned.
- 2 H2O + Histidyl-Histidyl-Lysine <-> 2 histidine + lysine in the cytosol. Metabolism (Formation/Degradation) of HisHisLys, no gene assigned.
- 2 H2O + Histidyl-Lysyl-Threonine <-> histidine + lysine + threonine in the cytosol. Metabolism (Formation/Degradation) of HisLysThr, no gene assigned.
- 2 H2O + Histidyl-Lysyl-Valine <-> histidine + lysine + valine in the cytosol. Metabolism (Formation/Degradation) of HisLysVal, no gene assigned.
- H2O + Histidyl-Methionine <-> histidine + methionine in the cytosol. Metabolism (Formation/Degradation) of HisMet, no gene assigned.
- 2 H2O + Histidyl-Prolyl-Lysine <-> histidine + lysine + proline in the cytosol. Metabolism (Formation/Degradation) of HisProLys, no gene assigned.
- 2 H2O + Methionyl-Histidyl-Lysine <-> histidine + lysine + methionine in the cytosol. Metabolism (Formation/Degradation) of MetHisLys, no gene assigned.
- 2 H2O + Phenylalanyl-Leucyl-Histidine <-> histidine + leucine + phenylalanine in the cytosol. Metabolism (Formation/Degradation) of PheLeuHis, no gene assigned.
- H2O + Prolyl-Histidine <-> histidine + proline in the cytosol. Metabolism (Formation/Degradation) of ProHis, no gene assigned.
- 2 H2O + Prolyl-Histidyl-Tyrosine <-> H+ + histidine + proline + tyrosine in the cytosol. Metabolism (Formation/Degradation) of ProHistyr, no gene assigned.
- 2 H2O + Seryl-Lysyl-Histidine <-> histidine + lysine + serine in the cytosol. Metabolism (Formation/Degradation) of SerLysHis, no gene assigned.
- 2 H2O + Seryl-Tryptophanyl-Histidine <-> histidine + serine + tryptophan in the cytosol. Metabolism (Formation/Degradation) of SerTrpHis, no gene assigned.
- 2 H2O + Threonyl-Histidinyl-Histidine <-> 2 histidine + threonine in the cytosol. Metabolism (Formation/Degradation) of ThrHisHis, no gene assigned.
- 2 H2O + Tryptophanyl-Histidyl-Methionine <-> histidine + methionine + tryptophan in the cytosol. Metabolism (Formation/Degradation) of TrpHisMet, no gene assigned.
- 2 H2O + Methionyl-Methionyl-Isoleucine <-> isoleucine + 2 methionine in the cytosol. Metabolism (Formation/Degradation) of MetMetIle, no gene assigned.
- 2 H2O + Isolecyl-Prolyl-Lysine <-> isoleucine + lysine + proline in the cytosol. Metabolism (Formation/Degradation) of IleProLys, no gene assigned.
- 2 H2O + Lysyl-Phenylalanyl-Isoleucine <-> isoleucine + lysine + phenylalanine in the cytosol. Metabolism (Formation/Degradation) of LysPheIle, no gene assigned.
- 2 H2O + Lysyl-Tyrosyl-Isoleucine <-> isoleucine + lysine + tyrosine in the cytosol. Metabolism (Formation/Degradation) of LystyrIle, no gene assigned.
- 2 H2O + Tryptophanyl-Isoleucyl-Lysine <-> isoleucine + lysine + tryptophan in the cytosol. Metabolism (Formation/Degradation) of TrpIleLys, no gene assigned.
- 2 H2O + Tryptophanyl-Isoleucyl-Tryptophan <-> isoleucine + 2 tryptophan in the cytosol. Metabolism (Formation/Degradation) of TrpIleTrp, no gene assigned.
- 2 H2O + Tryptophanyl-Threonyl-Isoleucine <-> isoleucine + threonine + tryptophan in the cytosol. Metabolism (Formation/Degradation) of TrpThrIle, no gene assigned.
- 2 H2O + Phenylalanyl-Phenylalaninyl-Threonine <-> 2 phenylalanine + threonine in the cytosol. Metabolism (Formation/Degradation) of PhePheThr, no gene assigned.
- 2 H2O + Lysyl-Valyl-Phenylalanine <-> lysine + phenylalanine + valine in the cytosol. Metabolism (Formation/Degradation) of LysValPhe, no gene assigned.
- 2 H2O + Lysyl-Lysyl-Lysine <-> 3 lysine in the cytosol. Metabolism (Formation/Degradation) of LysLysLys, no gene assigned.
- 2 H2O + Lysyl-Valyl-Tryptophan <-> lysine + tryptophan + valine in the cytosol. Metabolism (Formation/Degradation) of LysValTrp, no gene assigned.
- 2 H2O + Phenylalanyl-Lysyl-Proline <-> lysine + phenylalanine + proline in the cytosol. Metabolism (Formation/Degradation) of PheLysPro, no gene assigned.
- 2 H2O + Phenylalanyl-Threonyl-Lysine <-> lysine + phenylalanine + threonine in the cytosol. Metabolism (Formation/Degradation) of PheThrLys, no gene assigned.
- 2 H2O + Phenylalanyl-Tyrosinyl-Lysine <-> lysine + phenylalanine + tyrosine in the cytosol. Metabolism (Formation/Degradation) of PhetyrLys, no gene assigned.
- 2 H2O + Prolyl-Lysyl-Proline <-> lysine + 2 proline in the cytosol. Metabolism (Formation/Degradation) of ProLysPro, no gene assigned.
- 2 H2O + Prolyl-Tryptophanyl-Lysine <-> lysine + proline + tryptophan in the cytosol. Metabolism (Formation/Degradation) of ProTrpLys, no gene assigned.
- 2 H2O + Seryl-Phenylalanyl-Lysine <-> lysine + phenylalanine + serine in the cytosol. Metabolism (Formation/Degradation) of SerPheLys, no gene assigned.
- H2O + Tryptophanyl-Lysine <-> lysine + tryptophan in the cytosol. Metabolism (Formation/Degradation) of TrpLys, no gene assigned.
- 2 H2O + Valyl-Lysyl-Tyrosine <-> lysine + tyrosine + valine in the cytosol. Metabolism (Formation/Degradation) of ValLystyr, no gene assigned.
- 2 H2O + Leucyl-Tyrosyl-Tyrosine <-> leucine + 2 tyrosine in the cytosol. Metabolism (Formation/Degradation) of Leutyrtyr, no gene assigned.
- 2 H2O + Leucyl-Leucyl-Tryptophan <-> 2 leucine + tryptophan in the cytosol. Metabolism (Formation/Degradation) of LeuLeuTrp, no gene assigned.
- H2O + Leucyl-Proline <-> leucine + proline in the cytosol. Metabolism (Formation/Degradation) of LeuPro, no gene assigned.
- 2 H2O + Leucyl-Seryl-Tryptophan <-> leucine + serine + tryptophan in the cytosol. Metabolism (Formation/Degradation) of LeuSerTrp, no gene assigned.
- H2O + Leucyl-Tryptophan <-> leucine + tryptophan in the cytosol. Metabolism (Formation/Degradation) of LeuTrp, no gene assigned.
- H2O + Leucyl-Valine <-> leucine + valine in the cytosol. Metabolism (Formation/Degradation) of LeuVal, no gene assigned.
- H2O + Phenylalanyl-Leucine <-> leucine + phenylalanine in the cytosol. Metabolism (Formation/Degradation) of PheLeu, no gene assigned.
- 2 H2O + Phenylalanyl-Tryptophanyl-Leucine <-> leucine + phenylalanine + tryptophan in the cytosol. Metabolism (Formation/Degradation) of PheTrpLeu, no gene assigned.
- 2 H2O + Tryptophanyl-Leucyl-Valine <-> leucine + tryptophan + valine in the cytosol. Metabolism (Formation/Degradation) of TrpLeuVal, no gene assigned.
- 2 H2O + Tryptophanyl-Prolyl-Leucine <-> leucine + proline + tryptophan in the cytosol. Metabolism (Formation/Degradation) of TrpProLeu, no gene assigned.
- 2 H2O + Valyl-Leucyl-Phenylalanine <-> leucine + phenylalanine + valine in the cytosol. Metabolism (Formation/Degradation) of ValLeuPhe, no gene assigned.
- 2 H2O + Methionyl-Tryptophanyl-Phenylalanine <-> methionine + phenylalanine + tryptophan in the cytosol. Metabolism (Formation/Degradation) of MetTrpPhe, no gene assigned.
- 2 H2O + Threonyl-Tyrosyl-Methionine <-> methionine + threonine + tyrosine in the cytosol. Metabolism (Formation/Degradation) of ThrtyrMet, no gene assigned.
- 2 H2O + Tryptophanyl-Methionyl-Valine <-> methionine + tryptophan + valine in the cytosol. Metabolism (Formation/Degradation) of TrpMetVal, no gene assigned.
- 2 H2O + Tyrosyl-Valyl-Methionine <-> methionine + tyrosine + valine in the cytosol. Metabolism (Formation/Degradation) of TyrValMet, no gene assigned.
- H2O + Phenylalanyl-Tyrosine <-> phenylalanine + tyrosine in the cytosol. Metabolism (Formation/Degradation) of Phetyr, no gene assigned.
- H2O + Phenylalanyl-Phenylalanine <-> 2 phenylalanine in the cytosol. Metabolism (Formation/Degradation) of PhePhe, no gene assigned.
- 2 H2O + Phenylalanyl-Seryl-Tryptophan <-> phenylalanine + serine + tryptophan in the cytosol. Metabolism (Formation/Degradation) of PheSerTrp, no gene assigned.
- H2O + Prolyl-Phenylalanine <-> phenylalanine + proline in the cytosol. Metabolism (Formation/Degradation) of ProPhe, no gene assigned.
- H2O + Tryptophanyl-Phenylalanine <-> phenylalanine + tryptophan in the cytosol. Metabolism (Formation/Degradation) of TrpPhe, no gene assigned.
- 2 H2O + Tyrosyl-Phenylalanyl-Tyrosine <-> phenylalanine + 2 tyrosine in the cytosol. Metabolism (Formation/Degradation) of TyrPhetyr, no gene assigned.
- 2 H2O + Tyrosyl-Tryptophanyl-Phenylalanine <-> phenylalanine + tryptophan + tyrosine in the cytosol. Metabolism (Formation/Degradation) of TyrTrpPhe, no gene assigned.
- 2 H2O + Valyl-Tryptophanyl-Phenylalanine <-> phenylalanine + tryptophan + valine in the cytosol. Metabolism (Formation/Degradation) of ValTrpPhe, no gene assigned.
- 2 H2O + Prolyl-Tryptophanyl-Threonine <-> proline + threonine + tryptophan in the cytosol. Metabolism (Formation/Degradation) of ProTrpThr, no gene assigned.
- 2 H2O + Prolyl-Prolyl-Proline <-> 3 proline in the cytosol. Metabolism (Formation/Degradation) of ProProPro, no gene assigned.
- 2 H2O + Tryptophanyl-Prolyl-Valine <-> proline + tryptophan + valine in the cytosol. Metabolism (Formation/Degradation) of TrpProVal, no gene assigned.
- 2 H2O + Valyl-Prolyl-Tryptophan <-> proline + tryptophan + valine in the cytosol. Metabolism (Formation/Degradation) of ValProTrp, no gene assigned.
- tryptophan + Glycylleucine <-> H2O + Tryptophanyl-Glycyl-Leucine in the cytosol. Metabolism (Formation/Degradation) of TrpGlyLeu, no gene assigned.
- tryptophan + Glycyl-Phenylalanine <-> H2O + Tryptophanyl-Glycyl-Phenylalanine in the cytosol. Metabolism (Formation/Degradation) of TrpGlyPhe, no gene assigned.
- tryptophan + L-Prolinylglycine <-> H+ + H2O + Tryptophanyl-Prolyl-Glycine in the cytosol. Metabolism (Formation/Degradation) of TrpProGly, no gene assigned.
- 2 H2O + Tryptophanyl-Seryl-Tyrosine <-> serine + tryptophan + tyrosine in the cytosol. Metabolism (Formation/Degradation) of TrpSertyr, no gene assigned.
- 2 H2O + Tryptophanyl-Threonyl-Tyrosine <-> threonine + tryptophan + tyrosine in the cytosol. Metabolism (Formation/Degradation) of TrpThrtyr, no gene assigned.
- H2O + Tyrosyl-Threonine <-> threonine + tyrosine in the cytosol. Metabolism (Formation/Degradation) of TyrThr, no gene assigned.
- 2 H2O + Tryptophanyl-Tyrosyl-Tyrosine <-> tryptophan + 2 tyrosine in the cytosol. Metabolism (Formation/Degradation) of Trptyrtyr, no gene assigned.
- 2 H2O + Valyl-Tryptophanyl-Valine <-> tryptophan + 2 valine in the cytosol. Metabolism (Formation/Degradation) of ValTrpVal, no gene assigned.
- H2O + Valyl-Valine <-> 2 valine in the cytosol. Metabolism (Formation/Degradation) of ValVal, no gene assigned.
- H2O + Tyrosyl-Tyrosine <-> 2 tyrosine in the cytosol. Metabolism (Formation/Degradation) of Tyrtyr, no gene assigned.